Pathway: Teichoic acid biosynthesis - Thermococcus celer
KEGG pathway tce00552
Organism: Thermococcus celer (Prokaryotes > Archaea > Methanobacteriota > Thermococcus)
The steps and any description are KEGG's general ones. This genome's genes are matched to them by orthology.
Only part of this genome's gene assignments is listed here.
Class: Metabolism > Glycan biosynthesis and metabolism

Reactions:
di-trans,poly-cis-Undecaprenyl diphosphate => di-trans,poly-cis-Undecaprenyl phosphate. di-trans,poly-cis-Undecaprenyl diphosphate + H2O <=> di-trans,poly-cis-Undecaprenyl phosphate + Orthophosphate (R05627, EC 3.6.1.27). Catalysed by undecaprenyl-diphosphatase: A3L02_09595.
